# Cell cycle - Caulobacter - Rickettsia endosymbiont of Cimex lectularius
KEGG pathway rex04112
Organism: Rickettsia endosymbiont of Cimex lectularius (Prokaryotes > Bacteria > Alphaproteobacteria > Rickettsia)
Projected from a reference pathway through KEGG orthologs, so not all of it need apply to this organism.
Class: Cellular Processes > Cell growth and death

[Interactions and regulation (reference wiring, genes placed by orthology)]
LF884_06660 [pleC] activates LF884_05060 [pleD] by phosphorylation.
dnaA induces expression of LF884_01755 [dnaB].
LF884_00315 [chpT] activates LF884_01305 [ctrA] by phosphorylation.
LF884_01305 [ctrA] induces expression of LF884_04640 [ftsQ], ftsZ, ftsA, ftsW, murG and LF884_05060 [pleD].
The complex of clpP + clpX inhibits LF884_01305 [ctrA].

[Genes]
lon (LF884_01210): (GenBank) endopeptidase La [K01338; EC 3.4.21.53]
clpP (LF884_01370): (GenBank) ATP-dependent Clp endopeptidase proteolytic subunit ClpP [K01358; EC 3.4.21.92]
dnaA (LF884_01710): (GenBank) chromosomal replication initiator protein DnaA [K02313]
LF884_01755: replicative DNA helicase [K02314; EC 5.6.2.3]
LF884_05060: PleD family two-component system response regulator [K02488; EC 2.7.7.65]
murG (LF884_03005): (GenBank) undecaprenyldiphospho-muramoylpentapeptide beta-N-acetylglucosaminyltransferase [K02563; EC 2.4.1.227]
ftsZ (LF884_04595): (GenBank) cell division protein FtsZ [K03531]
clpX (LF884_01705): (GenBank) ATP-dependent Clp protease ATP-binding subunit ClpX [K03544]
ftsW (LF884_03000): (GenBank) putative lipid II flippase FtsW [K03588; EC 2.4.99.28]
LF884_04640: cell division protein FtsQ/DivIB [K03589]
ftsA (LF884_04635): (GenBank) cell division protein FtsA [K03590]
LF884_06660: HAMP domain-containing histidine kinase [K07716; EC 2.7.13.3]
rseP (LF884_03370): (GenBank) RIP metalloprotease RseP [K11749; EC 3.4.24.-]
LF884_01305: response regulator transcription factor [K13584]
LF884_00315: hypothetical protein [K13588]
